Organism: Pediococcus stilesii. Proteins placed by automatic annotation (unreviewed entries).

Sub-pathway: D-glyceraldehyde 3-phosphate and glycerone phosphate from D-tagatose 6-phosphate
Step 1 of 2: tagatose-6-phosphate kinase (EC 2.7.1.144). Genes: IV81_GL001678 (A0A0R2KWT9), IV81_GL000957 (A0A0R2L2T4)
  D-tagatofuranose 6-phosphate + ATP = D-tagatofuranose 1,6-bisphosphate + ADP + H(+) [RHEA:12420]

Pathway: D-tagatose 6-phosphate degradation (carbohydrate metabolism) in Pediococcus stilesii.
